alpha-Linolenic acid metabolism in Francisella opportunistica
Subsystem of 2016519.3 (emmamglass/ProbioticsAndWomensHealth), a genome-scale metabolic model of Francisella opportunistica. It holds 3 reactions and 1 gene.
The model file names no subsystems; reactions are grouped by the subsystem or pathway that their identifiers have in BiGG, VMH, KEGG or MetaCyc, so a group may be only a fragment of its pathway.
The model names genes by KEGG entries, such as frm:BBG19_0340. These are probably homologs, not this organism's own genes.

1. rxn07689 (rxn07689_c), EC 2.3.1.16
   (+)-7-Isojasmonic acid CoA + Acetyl-CoA ⇌ 3-Oxo-OPC4-CoA + CoA  (cytosol)
   Genes: frm:BBG19_0340

2. rxn07681 (rxn07681_c), EC 2.3.1.16
   OPC6-CoA + Acetyl-CoA ⇌ 3-Oxo-OPC8-CoA + CoA  (cytosol)
   Genes: frm:BBG19_0340

3. rxn07685 (rxn07685_c), EC 2.3.1.16
   OPC4-CoA + Acetyl-CoA ⇌ 3-Oxo-OPC6-CoA + CoA  (cytosol)
   Genes: frm:BBG19_0340